Pathway: Biosynthesis of unsaturated fatty acids - Thauera aromatica
KEGG pathway tak01040
Organism: Thauera aromatica (Prokaryotes > Bacteria > Betaproteobacteria > Thauera)
Genes are placed on KEGG's reference pathway by orthology. The organism may not use every step.
Only part of this genome's gene assignments is listed here.
Class: Metabolism > Lipid metabolism

## Reactions
- Palmitoyl-CoA => Hexadecanoic acid. Palmitoyl-CoA + H2O <=> CoA + Hexadecanoic acid (R01274, EC 3.1.2.-). Catalysed by acyl-CoA thioesterase: Tharo_0795.
